Cell cycle > mitosis and meiosis > meiotic recombination > DNA strand exchange > RPA presynaptic filament assembly factor complex
Galdieria sulphuraria, MapMan bin assignment (Mercator4 X4, Ensembl Plants 39)

Identifier: 13.3.6.4.4
Parent bin: Cell cycle > mitosis and meiosis > meiotic recombination > DNA strand exchange
Child terms with annotated genes: Cell cycle > mitosis and meiosis > meiotic recombination > DNA strand exchange > RPA presynaptic filament assembly factor complex > RPA1 component (1)

Cell cycle > mitosis and meiosis > meiotic recombination > DNA strand exchange > RPA presynaptic filament assembly factor complex > RPA1 component (1):
Gasu_60930
